Organism: Rattus norvegicus (translated from human by orthology)
Evidence: text mining, prediction, high-throughput screens or automatic expansion of pathway diagrams; not curated as such by hand

Text-mined or predicted regulation:
1. Transcription factors without a cited paper, each regulates transcription of [this gene product]: A0A8I5ZMQ8, Foxa1, Prdm14, Tfap2c, Tp53 [PAZAR, DoRothEA confidence D]; Ets1 [ARACNe-GTEx, PAZAR, DoRothEA confidence D]

Target: Itm2a
Identifier: A6IV68